Organism: Rattus norvegicus (translated from human by orthology)

Regulation collected from pathway and interaction resources:
1. A0A0G2JSI8 regulates transcription of [this gene product] [HTRIdb; PMID 20610535]
2. Binding partners, no direction known: A6KCT9 [DOMINO, InnateDB, SPIKE; PMID 12606711]; Gabarap [SPIKE; PMID 20562859]; Gabarapl2 [SPIKE; PMID 20562859]; Itgb1 [DOMINO, SPIKE; PMID 12606711]; Itgb3 [DOMINO, SPIKE; PMID 12606711]

Target: Rabgap1
Identifier: A0A8I5Y656